Steroid degradation - Nitrincola iocasae
KEGG pathway nik00984
Organism: Nitrincola iocasae (Prokaryotes > Bacteria > other Gammaproteobacteria > Nitrincola)
Derived from the reference map by orthology, which does not show that the pathway is active here.
Class: Metabolism > Xenobiotics biodegradation and metabolism

## Reactions
  3-[(3aS,4S,5R,7aS)-5-Hydroxy-7a-methyl-1-oxooctahydro-1H-inden-4-yl]-3-oxopropanoyl-CoA => Acetyl-CoA + (3aS,4S,5R,7aS)-5-Hydroxy-7a-methyl-1-oxooctahydro-1H-indene-4-carboxyl-CoA. 3-[(3aS,4S,5R,7aS)-5-Hydroxy-7a-methyl-1-oxooctahydro-1H-inden-4-yl]-3-oxopropanoyl-CoA + CoA <=> (3aS,4S,5R,7aS)-5-Hydroxy-7a-methyl-1-oxooctahydro-1H-indene-4-carboxyl-CoA + Acetyl-CoA (R13479, EC 2.3.1.16). Catalysed by acetyl-CoA acyltransferase: F5I99_12565, fadA (F5I99_15405).
  9-Carboxy-6-methyl-3,7-dioxononanoyl-CoA => Acetyl-CoA + 7-Carboxy-4-methyl-5-oxoheptanoyl-CoA. 9-Carboxy-6-methyl-3,7-dioxononanoyl-CoA + CoA <=> 7-Carboxy-4-methyl-5-oxoheptanoyl-CoA + Acetyl-CoA (R13483, EC 2.3.1.16). Catalysed by acetyl-CoA acyltransferase: F5I99_12565, fadA.
  2-Hydroxy-cis-hex-2,4-dienoate => 4-Hydroxy-2-oxohexanoic acid. 2-Hydroxy-cis-hex-2,4-dienoate + H2O <=> 4-Hydroxy-2-oxohexanoic acid (R05864, EC 4.2.1.132). Catalysed by 2-oxopent-4-enoate/cis-2-oxohex-4-enoate hydratase: dmpE (F5I99_10105), dmpE (F5I99_10520).
  4-Hydroxy-2-oxohexanoic acid => Pyruvate + Propanal. Propanal + Pyruvate <=> 4-Hydroxy-2-oxohexanoic acid (R05298, EC 4.1.3.43). Catalysed by 4-hydroxy-2-oxovalerate/4-hydroxy-2-oxohexanoate aldolase: dmpG (F5I99_02020), dmpG (F5I99_10095), dmpG (F5I99_10510).
  Propanal <=> Propanoyl-CoA. Propanal + NAD+ + CoA <=> Propanoyl-CoA + NADH + H+ (R09097, EC 1.2.1.87). Catalysed by acetaldehyde/propanal dehydrogenase: F5I99_02025, F5I99_10100, F5I99_10515.
  3,24-Dioxocholest-4-en-26-oyl-CoA => Propanoyl-CoA + 3-Oxochol-4-en-24-oyl-CoA. 3,24-Dioxocholest-4-en-26-oyl-CoA + CoA <=> 3-Oxochol-4-en-24-oyl-CoA + Propanoyl-CoA (R13467, EC 2.3.1.16). Catalysed by acetyl-CoA acyltransferase: F5I99_12565, fadA.
  3,22-Dioxochol-4-en-24-oyl-CoA => Acetyl-CoA + 3-Oxopregnene-20-carboxyl-CoA. 3,22-Dioxochol-4-en-24-oyl-CoA + CoA <=> 3-Oxopregnene-20-carboxyl-CoA + Acetyl-CoA (R13471, EC 2.3.1.16). Catalysed by acetyl-CoA acyltransferase: F5I99_12565, fadA.
